Chlorella Ohadii GEM (fayazsoleymani/c_ohadii_GEM): Selenocompound metabolism
Organism: Chlorella ohadii
7 reactions and 7 genes.

1. methaneselenol:NADP+ oxidoreductase (R09372)
   Methylselenic acid + 2 NADPH + 2 H+ -> Methaneselenol + 2 NADP+ + 2 H2O  (cytoplasm)
   Genes: (KAI7844094.1 and KAI7845690.1) or KAI7841322.1

2. L-methionine:methylselenopyruvate aminotransferase (R09373)
   Se-methyl-L-selenocysteine + 4-(methylsulfanyl)-2-oxobutanoate -> Methylselenopyruvate + L-methionine  (cytoplasm)
   Genes: KAI7841270.1

3. R09368
   selenodiglutathione + glutathione -> glutathioselenol + glutathione disulfide  (cytoplasm)

4. O4-succinyl-L-homoserine:L-selenocysteine Se-(3-amino-3-carboxypropyl)transferase; (dRXN_R04946_CYTOPLASM)
   L-selenocysteine + O-Succinyl-L-homoserine -> L-selenocystathionine + succinate  (cytoplasm)
   Genes: KAI7840160.1 or KAI7841107.1 Closed in the default model.

5. hydrogen selenide:NADP+ oxidoreductase_mitochondrion (R03596)
   3 H2O + 3 NADP+ + Selenide -> 5 H+ + 3 NADPH + Selenite  (mitochondrion)
   Genes: (KAI7844094.1 and KAI7845690.1) or KAI7841322.1 Closed in the default model.

6. O4-succinyl-L-homoserine:L-selenocysteine Se-(3-amino-3-carboxypropyl)transferase;_chloroplast (R04946)
   succinate + L-selenocystathionine -> L-selenocysteine + O-succinyl-L-homoserine  (chloroplast)
   Genes: KAI7839042.1 or KAI7840160.1 or KAI7841107.1

7. O4-succinyl-L-homoserine:L-selenocysteine Se-(3-amino-3-carboxypropyl)transferase;_chloroplast (dRXN_R04946_CHLOROPLAST)
   L-selenocysteine + O-succinyl-L-homoserine -> succinate + L-selenocystathionine  (chloroplast)
   Genes: KAI7839042.1 Closed in the default model.

Genes: KAI7844094.1, KAI7845690.1, KAI7841322.1, KAI7841270.1, KAI7839042.1, KAI7840160.1, KAI7841107.1